Organism: Pseudomonas trivialis. Proteins placed by automatic annotation (unreviewed entries).

Sub-pathway: CMP-3-deoxy-D-manno-octulosonate from 3-deoxy-D-manno-octulosonate and CTP
Step 1 of 1: 3-deoxy-manno-octulosonate cytidylyltransferase (EC 2.7.7.38). Genes: kdsB (AA957_26000, A0A0H5AIC9)
  3-deoxy-alpha-D-manno-oct-2-ulosonate + CTP = CMP-3-deoxy-beta-D-manno-octulosonate + diphosphate [RHEA:23448]

Pathway: CMP-3-deoxy-D-manno-octulosonate biosynthesis (nucleotide-sugar biosynthesis) in Pseudomonas trivialis.
